(S)-3-hydroxy-3-methylglutaryl-CoA degradation in Aaosphaeria arxii CBS 175.79

Class: Metabolic intermediate metabolism. Proteins placed by automatic annotation (unreviewed entries).

Sub-pathway: acetoacetate from (S)-3-hydroxy-3-methylglutaryl-CoA
Step 1 of 1: hydroxymethylglutaryl-CoA lyase (EC 4.1.3.4). Genes: BU24DRAFT_420139 (A0A6A5XWA3)
  (3S)-3-hydroxy-3-methylglutaryl-CoA = acetoacetate + acetyl-CoA [RHEA:24404]
